Isomerases: racemases and epimerases (EC 5.1) in the metabolic network rhea_BORPE of Bordetella pertussis (strain Tohama I / ATCC BAA-589 / NCTC 13251)

- NAD(P)H-hydrate epimerase: (6S)-NADHX <=> (6R)-NADHX [generic compartment 1]. Genes: BP2686. EC 5.1.99.6
- NAD(P)H-hydrate epimerase: (6S)-NADPHX <=> (6R)-NADPHX [generic compartment 1]. Genes: BP2686. EC 5.1.99.6
- ADP-glyceromanno-heptose 6-epimerase: ADP-D-glycero-beta-D-manno-heptose <=> ADP-L-glycero-beta-D-manno-heptose [generic compartment 1]. Genes: BP0955. EC 5.1.3.20
